LPS lipid A biosynthesis in Methyloceanibacter stevinii

Class: Bacterial outer membrane biogenesis. Proteins placed by automatic annotation (unreviewed entries).

Member: glucosamine-1-phosphate N-acetyltransferase (EC 2.3.1.157); UDP-N-acetylglucosamine diphosphorylase (EC 2.7.7.23). Genes: glmU (AUC70_10950, A0A1E3VLB2)
  alpha-D-glucosamine 1-phosphate + acetyl-CoA = N-acetyl-alpha-D-glucosamine 1-phosphate + CoA + H(+) [RHEA:13725]
  N-acetyl-alpha-D-glucosamine 1-phosphate + UTP + H(+) = UDP-N-acetyl-alpha-D-glucosamine + diphosphate [RHEA:13509]
Member: UDP-3-O-(3-hydroxymyristoyl)glucosamine N-acyltransferase (EC 2.3.1.191). Genes: lpxD (AUC70_15090, A0A1E3VTG0)
  a UDP-3-O-[(3R)-3-hydroxyacyl]-alpha-D-glucosamine + a (3R)-hydroxyacyl-[ACP] = a UDP-2-N,3-O-bis[(3R)-3-hydroxyacyl]-alpha-D-glucosamine + holo-[ACP] + H(+) [RHEA:53836]
